Organism: Medicago truncatula
Source: MapMan bin assignment (PLAZA 5.0)

Component (1):
Medtr5g013480

Scaffolding component (1):
Medtr1g082570

MapMan bin: DNA damage response > nucleotide excision repair (NER) > XPF-ERCC1 DNA repair endonuclease complex
Identifier: 14.6.4
Parent bin: DNA damage response > nucleotide excision repair (NER)
Child terms with annotated genes: DNA damage response > nucleotide excision repair (NER) > XPF-ERCC1 DNA repair endonuclease complex > endonuclease component XPF (1); DNA damage response > nucleotide excision repair (NER) > XPF-ERCC1 DNA repair endonuclease complex > scaffolding component ERCC1 (1)
